Adenosylcobalamin biosynthesis in Virgisporangium ochraceum

Class: Cofactor biosynthesis. Proteins placed by automatic annotation (unreviewed entries).

Sub-pathway: adenosylcobalamin from cob(II)yrinate a,c-diamide
Step 2 of 7: corrinoid adenosyltransferase (EC 2.5.1.17). Genes: Voc01_041080 (A0A8J4EBZ7)
  2 cob(II)yrinate a,c diamide + reduced [electron-transfer flavoprotein] + 2 ATP = 2 adenosylcob(III)yrinate a,c-diamide + 2 triphosphate + oxidized [electron-transfer flavoprotein] + 3 H(+) [RHEA:11528]
  2 cob(II)alamin + reduced [electron-transfer flavoprotein] + 2 ATP = 2 adenosylcob(III)alamin + 2 triphosphate + oxidized [electron-transfer flavoprotein] + 3 H(+) [RHEA:28671]

Not placed at a step:
Other members. Genes: Voc01_036580 (A0A8J4EBI5), cobQ (Voc01_049610, A0A8J4ECV6)
